Pathway: mRNA surveillance pathway - Chaetura pelagica (chimney swift)
KEGG pathway cpea03015
Organism: Chaetura pelagica (chimney swift) (Eukaryotes > Animals > Birds > other Neoaves)
Derived from the reference map by orthology, which does not show that the pathway is active here.
Class: Genetic Information Processing > Translation

The mRNA surveillance pathway is a quality control mechanism that detects and degrades abnormal mRNAs. These pathways include nonsense-mediated mRNA decay (NMD), nonstop mRNA decay (NSD), and no-go decay (NGD). NMD is a mechanism that eliminates mRNAs containing premature translation-termination codons (PTCs). In vertebrates, PTCs trigger efficient NMD when located upstream of an exon junction complex (EJC). Upf3, together with Upf1 and Upf2, may signal the presence of the PTC to the 5'end of the transcript, resulting in decapping and rapid exonucleolytic digestion of the mRNA. In the NSD pathway, which targets mRNAs lacking termination codons, the ribosome is believed to translate through the 3' untranslated region and stall at the end of the poly(A) tail. NSD involves an eRF3-like protein, Ski7p, which is hypothesized to bind the empty A site of the ribosome and recruit the exosome to degrade the mRNA from the 3' end. NGD targets mRNAs with stalls in translation elongation for endonucleolytic cleavage in a process involving the Dom34 and Hbs1 proteins.

## Interactions and regulation (reference wiring, genes placed by orthology)
- Key: -> activation, -| inhibition, => induced expression, =| repressed expression, --- binding, -+- dissociation, ..> indirect effect, -/- lost interaction, ... state change.
- NCBP1 --- 104392328 [NCBP2]/104388316 [NCBP2]; UPF1
- NUDT21 --- CPSF7/CPSF6
- the complex of FIP1L1/104390528 [FIP1L1] + CPSF3 + CPSF2 + CPSF4 --- the complex of WDR33 + WDR82 + PPP1CC/PPP1CB/104392017 [PPP1C] + SSU72
- MSI2/MSI1/DAZAP1 --- PABPC1L/PABPC4/PABPC1
- ETF1 --- the complex of UPF1 + UPF2 + UPF3A/UPF3B
- the complex of UPF1 + UPF2 + UPF3A/UPF3B --- GSPT1
- GSPT1 --- PABPC1L/PABPC4/PABPC1
- SMG1 --- PPP2CA group (PPP2CA, PPP2R2B, PPP2R2A, PPP2R2D, PPP2R2C, PPP2R3A, PPP2R3C, PPP2R3B, PPP2R5C, PPP2R5A, PPP2R5E, PPP2R5D, 104392855 [PPP2C]); SMG7
- SMG1 -> UPF1 (phosphorylation, binding/association)
- SMG7 --- SMG5; UPF1
- SMG5 --- UPF1
- PPP2CA group --- SMG5; SMG6
- SMG6 --- UPF1
- HBS1L --- PELO

## Genes
- NCBP1 (104391687): nuclear cap-binding protein subunit 1 [K12882]
- 104392328: nuclear cap-binding protein subunit 2 [K12883]
- 104388316: nuclear cap-binding protein subunit 2 [K12883]
- UPF3A (104389014): regulator of nonsense transcripts 3A [K14328]
- UPF3B (104388270): regulator of nonsense transcripts 3B [K14328]
- RBM8A (104385294): RNA-binding protein 8A [K12876]
- 104393102: protein mago nashi homolog [K12877]
- 104398483: protein CASC3-like [K14323]
- 104389287: eukaryotic initiation factor 4A-III-like [K13025; EC 5.6.2.7]
- 104396871: uncharacterized protein LOC104396871 [K13025; EC 5.6.2.7]
- EIF4A3 (104398355): eukaryotic initiation factor 4A-III isoform X1 [K13025; EC 5.6.2.7]
- SAP18 (104390300): histone deacetylase complex subunit SAP18 [K14324]
- PNN (104385478): pinin [K13114]
- RNPS1 (104395354): RNA-binding protein with serine-rich domain 1 [K14325]
- ALYREF (104398566): THO complex subunit 4 [K12881]
- 104395420: ATP-dependent RNA helicase DDX19A [K18655; EC 5.6.2.7]
- GLE1 (104391487): nucleoporin GLE1 [K18723]
- NXT2 (104388288): NTF2-related export protein 2 [K14285]
- SRRM1 (104391370): serine/arginine repetitive matrix protein 1 [K13171]
- RNGTT (104391260): mRNA-capping enzyme isoform X1 [K13917; EC 2.7.7.50, 3.6.1.74]
- RNMT (104396966): mRNA cap guanine-N7 methyltransferase [K00565; EC 2.1.1.56]
- TARDBP (104395446): TAR DNA-binding protein 43 [K23600]
- PABPN1L (104398346): embryonic polyadenylate-binding protein 2 [K14396]
- NUDT21 (104386323): LOW QUALITY PROTEIN: cleavage and polyadenylation specificity factor subunit 5 [K14397]
- CPSF7 (104398171): cleavage and polyadenylation specificity factor subunit 7 [K14398]
- CPSF6 (104388842): cleavage and polyadenylation specificity factor subunit 6 [K14398]
- PAPOLA (104389082): poly(A) polymerase alpha [K14376; EC 2.7.7.19]
- PAPOLG (104397202): poly(A) polymerase gamma [K14376; EC 2.7.7.19]
- PCF11 (104394771): pre-mRNA cleavage complex 2 protein Pcf11 [K14400]
- CPSF2 (104394162): cleavage and polyadenylation specificity factor subunit 2 [K14402]
- CPSF3 (104390141): cleavage and polyadenylation specificity factor subunit 3 [K14403; EC 3.1.27.-]
- CPSF4 (104385287): cleavage and polyadenylation specificity factor subunit 4 [K14404]
- 104390528: pre-mRNA 3'-end-processing factor FIP1-like [K14405]
- FIP1L1 (104393041): LOW QUALITY PROTEIN: pre-mRNA 3'-end-processing factor FIP1 [K14405]
- WDR33 (104385112): pre-mRNA 3' end processing protein WDR33 isoform X1 [K15542]
- WDR82 (104387138): WD repeat-containing protein 82 [K14962]
- PPP1CC (104389431): LOW QUALITY PROTEIN: serine/threonine-protein phosphatase PP1-gamma catalytic subunit [K06269; EC 3.1.3.16]
- PPP1CB (104395247): serine/threonine-protein phosphatase PP1-beta catalytic subunit [K06269; EC 3.1.3.16]
- 104392017: serine/threonine-protein phosphatase PP1-alpha catalytic subunit [K06269; EC 3.1.3.16]
- SSU72 (104395479): RNA polymerase II subunit A C-terminal domain phosphatase SSU72 [K15544; EC 3.1.3.16]
- CSTF1 (104389624): cleavage stimulation factor subunit 1 [K14406]
- CSTF2 (104388391): cleavage stimulation factor subunit 2 [K14407]
- CSTF3 (104394654): cleavage stimulation factor subunit 3 [K14408]
- MSI2 (104398942): RNA-binding protein Musashi homolog 2 [K14411]
- MSI1 (104395151): RNA-binding protein Musashi homolog 1 [K14411]
- DAZAP1 (104395613): DAZ-associated protein 1 [K14411]
- PABPC1L (104389746): polyadenylate-binding protein 1-like [K13126]
- PABPC4 (104391310): polyadenylate-binding protein 4 isoform X1 [K13126]
- PABPC1 (104396599): polyadenylate-binding protein 1 [K13126]
- ETF1 (104390602): eukaryotic peptide chain release factor subunit 1 [K03265]
- GSPT1 (104393700): eukaryotic peptide chain release factor GTP-binding subunit ERF3A [K03267]
- UPF1 (104386479): regulator of nonsense transcripts 1 [K14326; EC 5.6.2.5, 5.6.2.3]
- UPF2 (104391917): regulator of nonsense transcripts 2 [K14327]
- SMG1 (104393776): serine/threonine-protein kinase SMG1 [K08873; EC 2.7.11.1]
- SMG7 (104386111): protein SMG7 isoform X1 [K14409]
- SMG5 (104386443): protein SMG5 [K11125]
- SMG6 (104386514): telomerase-binding protein EST1A [K11124; EC 3.1.-.-]
- PPP2CA (104387107): serine/threonine-protein phosphatase 2A catalytic subunit alpha isoform [K04382; EC 3.1.3.16]
- 104392855: serine/threonine-protein phosphatase 2A catalytic subunit beta isoform [K04382; EC 3.1.3.16]
- PPP2R2B (104385085): serine/threonine-protein phosphatase 2A 55 kDa regulatory subunit B beta isoform [K04354]
- PPP2R2A (104386399): serine/threonine-protein phosphatase 2A 55 kDa regulatory subunit B alpha isoform [K04354]
- PPP2R2D (104388665): serine/threonine-protein phosphatase 2A 55 kDa regulatory subunit B delta isoform [K04354]
- PPP2R2C (104393604): protein phosphatase 2, regulatory subunit B, gamma [K04354]
- PPP2R3A (104385092): serine/threonine-protein phosphatase 2A regulatory subunit B'' subunit alpha isoform X1 [K11583]
- PPP2R3C (104385410): serine/threonine-protein phosphatase 2A regulatory subunit B'' subunit gamma [K11583]
- PPP2R3B (104391830): serine/threonine-protein phosphatase 2A regulatory subunit B'' subunit beta isoform X1 [K11583]
- PPP2R5C (104389058): serine/threonine-protein phosphatase 2A 56 kDa regulatory subunit gamma isoform isoform X1 [K11584]
- PPP2R5A (104386170): serine/threonine-protein phosphatase 2A 56 kDa regulatory subunit alpha isoform [K11584]
- PPP2R5E (104391403): serine/threonine-protein phosphatase 2A 56 kDa regulatory subunit epsilon isoform isoform X1 [K11584]
- PPP2R5D (104388670): serine/threonine-protein phosphatase 2A 56 kDa regulatory subunit delta isoform [K11584]
- HBS1L (104390131): HBS1-like protein [K14416]
- PELO (104398503): protein pelota homolog [K06965]
